Organism: Danio rerio

Inferred computationally, by protein orthology, from the curated human pathway; names of forms and residue numbers follow that pathway's proteins.

Steps (the source gives no order):

Step 1. GPRC6A can bind L-alpha amino acids and calcium
Inputs: GPRC6A ligands [extracellular region] + GPRC6A [plasma membrane]
Outputs: GPRC6A receptor:GPRC6A ligands [plasma membrane]
Where:
  GPRC6A ligands = any of Basic L-amino acids, Ca2+
  Basic L-amino acids = any of L-Arg, L-Lys, L-Orn
  L-Arg = L-argininium(1+)
  L-Lys = L-lysinium(1+)
  L-Orn = L-ornithinium(1+)
  GPRC6A receptor:GPRC6A ligands = complex of GPRC6A ligands, GPRC6A
Evidence (PubMed): 15194188, 15576628

Step 2. T1R1/T1R3 dimer is the umami taste receptor
Inputs: TAS1R1:TAS1R3 [plasma membrane] + L-Glu [extracellular region]
Outputs: TAS1R1:TAS1R3:L-Glu [plasma membrane]
Where:
  TAS1R1:TAS1R3 = complex of TAS1R1, TAS1R3
  L-Glu = L-glutamate(1-)
  TAS1R1:TAS1R3:L-Glu = complex of TAS1R1:TAS1R3, L-Glu
Evidence (PubMed): 11917125, 14586025

Step 3. T1R2/T1R3 dimer is a sweet taste receptor
Inputs: TAS1R2:TAS1R3 [plasma membrane] + Sweet taste compounds [extracellular region]
Outputs: TAS1R2:TAS1R3:Sweet taste compounds [plasma membrane]
Where:
  TAS1R2:TAS1R3 = complex of Homologues of TAS1R2, TAS1R3
  Homologues of TAS1R2 = any of tas1r2.2, tas1r2.1, tas1r1
  Sweet taste compounds = any of D-Trp, Suc, aspartame, SACC, sodium cyclamate, Glc, Fru, Mal
  D-Trp = D-tryptophan
  Suc = sucrose
  aspartame = aspartame zwitterion
  SACC = saccharin
  sodium cyclamate = Cyclamate
  Glc = D-glucopyranose
  Fru = D-fructose
  Mal = maltose
  TAS1R2:TAS1R3:Sweet taste compounds = complex of TAS1R2:TAS1R3, Sweet taste compounds
Evidence (PubMed): 11917125, 14586025

Step 4. Metabotropic glutamate receptors bind glutamate
Inputs: L-Glu [extracellular region] + GRM1-8 [plasma membrane]
Outputs: GRM1-8:L-Glu [plasma membrane]
Where:
  GRM1-8 = any of GRM1,GRM5, GRM2,GRM3,GRM4,GRM6,GRM7,GRM8
  GRM1,GRM5 = any of grm1a, grm5b
  GRM2,GRM3,GRM4,GRM6,GRM7,GRM8 = any of grm2a, GRM3, grm6a, grm8a
  GRM1-8:L-Glu = complex of L-Glu, GRM1-8
Evidence (PubMed): 8887960, 9144651, 9473604, 7617140, 7623957, 1329206, 7908515, 9131252, 7476890, 7620613

Step 5. T2Rs bind bitter-tasting compounds
Inputs: TAS2Rs [plasma membrane] + Bitter-tasting compounds [extracellular region]
Outputs: TAS2Rs:Bitter-tasting compounds [plasma membrane]
Where:
  TAS2Rs = any of Homologues of TAS2R1, Homologues of TAS2R10, Homologues of TAS2R13, Homologues of TAS2R14, Homologues of TAS2R16, Homologues of TAS2R20, Homologues of TAS2R3, Homologues of TAS2R30, Homologues of TAS2R38, Homologues of TAS2R39, tas2r200.1(1-323), Homologues of TAS2R42, Homologues of TAS2R60, Homologues of TAS2R9
  Homologues of TAS2R1 = any of tas2r200.1(1-299), tas2r200.2(1-299)
  Homologues of TAS2R10 = any of tas2r200.1(1-307), tas2r200.2(1-307)
  Homologues of TAS2R13 = any of tas2r200.1(1-303), tas2r200.2(1-303)
  Homologues of TAS2R14 = any of tas2r200.1(1-317), tas2r200.2(1-317)
  Homologues of TAS2R16 = any of tas2r200.1(1-291), tas2r200.2(1-291)
  Homologues of TAS2R20 = any of tas2r200.1(1-309), tas2r200.2(1-309)
  Homologues of TAS2R3 = any of tas2r200.1(1-316), tas2r200.2(1-316)
  Homologues of TAS2R30 = any of tas2r200.1(1-319), tas2r200.2(1-319)
  Homologues of TAS2R38 = any of tas2r200.1(1-333), tas2r200.2(1-333)
  Homologues of TAS2R39 = any of tas2r200.1(1-338), tas2r200.2(1-338)
  Homologues of TAS2R42 = any of tas2r200.1(1-314), tas2r200.2(1-314)
  Homologues of TAS2R60 = any of tas2r200.1(1-318), tas2r200.2(1-318)
  Homologues of TAS2R9 = any of tas2r200.1(1-312), tas2r200.2(1-312)
  Bitter-tasting compounds = any of Absynthin, Aloin, AITC, Amarogentin, Amygdalin, Andrographolide, Arborescin, Arbutin, Arglabin, Aristolochic acid, Artemorin, Brucine, Camphor, Caffeine, Cascarillin, Chloramphenicol, Cnicin, Colchicine, coumarin, Crispolide, Cucurbitacin B, Cucurbitacin E, Erythromycin, Ethylpyrazine, Falcarindiol, Grosshemin, Helicin, cis-isohumulone, Limonin, Noscapine, Papaverine, Parthenolide, Picrotoxinin, Phenethyl isothiocyanate, Quassin, Quinine, Salicin, Sinigrin, Strychnine, Tatridin B, Thiamine, Alpha-thujone, Yohimbine
  Absynthin = absinthin
  AITC = allyl isothiocyanate
  Arbutin = hydroquinone O-beta-D-glucopyranoside
  Aristolochic acid = aristolochic acid A
  Thiamine = vitamin B1
  TAS2Rs:Bitter-tasting compounds = complex of TAS2Rs, Bitter-tasting compounds
Evidence (PubMed): 21481196, 10766242, 10761935, 20022913, 10761934, 14586025, 7878094

Participating genes (13): gprc6a, grm1a, grm2a, grm3, grm5b, grm6a, grm8a, tas1r1, tas1r2.1, tas1r2.2, tas1r3, tas2r200.1, tas2r200.2

Pathway: Class C/3 (Metabotropic glutamate/pheromone receptors)
Reactome R-DRE-420499

Part of: GPCR ligand binding

Evidence (PubMed): 12782243, 17266540